LPS core biosynthesis in Paramesorhizobium salinisoli

Class: Bacterial outer membrane biogenesis. Proteins placed by automatic annotation (unreviewed entries).

Member: lipid IVA 3-deoxy-D-manno-octulosonic acid transferase (EC 2.4.99.12). Genes: DUT91_03620 (A0A368K5D0)
  lipid IVA (E. coli) + CMP-3-deoxy-beta-D-manno-octulosonate = alpha-Kdo-(2->6)-lipid IVA (E. coli) + CMP + H(+) [RHEA:28066]
